Regulation of mitotic cell cycle

Organism: Caenorhabditis elegans
Source: Reactome R-CEL-453276

Inferred computationally, by protein orthology, from the curated human pathway; names of forms and residue numbers follow that pathway's proteins.

Part of: Cell Cycle, Mitotic
Child pathways:
- APC/C-mediated degradation of cell cycle proteins

Members (sub-pathways included) (11): bub-1, bub-3, cdc-14, cdk-1, cyb-1, cyb-2.1, cyb-2.2, fzr-1, fzy-1, mdf-2, san-1